One subsystem of AGORA2 Capnocytophaga sputigena ATCC 33612, a genome-scale metabolic model of Capnocytophaga sputigena ATCC 33612, version 2.01: 13 reactions and 12 genes.

- Acetyl-CoA + Carboxybiotin-carboxyl-carrier protein → Holocarboxylase (biotin covalent bound to Lys residue of apoC) + Malonyl-CoA in the cytosol. Acetyl-CoA:carbon-dioxide ligase (ADP-forming) (EC 6.4.1.2), encoded by g.2243.peg.40 and g.2243.peg.1128.
- Carbon dioxide + Nicotinamide adenine dinucleotide - reduced + Succinyl-CoA → 2-Oxoglutarate + Coenzyme A + Nicotinamide adenine dinucleotide in the cytosol. 2-Oxogluterate synthase (EC 1.2.4.2, 1.8.1.4, 2.3.1.61), encoded by 553177.6.peg.1752 or 553177.6.peg.1755 or 553177.6.peg.19.
- 2 Ferricytochrome c + D-lactate → 2 Ferrocytochrome C + 2 proton + Pyruvate in the cytosol. D-Lactate dehydrogenase irreversible (EC 1.1.2.4, 1.1.2.5), encoded by g.2243.peg.1015.
- D-lactate + Nicotinamide adenine dinucleotide ⇌ proton + Nicotinamide adenine dinucleotide - reduced + Pyruvate in the cytosol. D-Lactate Dehydrogenase (EC 1.1.1.28), encoded by g.2243.peg.1015 or g.2243.peg.1015.
- Water + Pyruvate + Ubiquinone-8 → Acetate + Carbon dioxide + Ubiquinol-8 in the cytosol. pyruvate oxidase (EC 1.2.2.2), encoded by g.2243.peg.2223.
- Acetate + ATP ⇌ Acetyl phosphate + ADP in the cytosol. acetate kinase (EC 2.7.2.1), encoded by g.2243.peg.994.
- Acetyl-CoA + hydrogenphosphate ⇌ Acetyl phosphate + Coenzyme A in the cytosol. phosphotransacetylase (EC 2.3.1.8), encoded by g.2243.peg.831.
- L-lactate → Acetaldehyde + Formate in the cytosol. S lactate acetaldehyde lyase formate forming, encoded by g.2243.peg.455.
- D-lactate + Ubiquinone-8 → Pyruvate + Ubiquinol-8 in the cytosol. D-lactate dehydrogenase (EC 1.1.2.4), encoded by g.2243.peg.1015.
- 2 Ferricytochrome c + L-lactate → 2 Ferrocytochrome C + 2 proton + Pyruvate in the cytosol. L-Lactate dehydrogenase, irreversible, encoded by g.2243.peg.2198.
- L-lactate + Ubiquinone-8 → Pyruvate + Ubiquinol-8 in the cytosol. L-Lactate dehydrogenase (ubiquinone) (EC 1.1.2.3), encoded by g.2243.peg.2198.
- L-lactate + Menaquinone 8 → Menaquinol 8 + Pyruvate in the cytosol. L-Lactate dehydrogenase (menaquinone) (EC 1.1.2.3), encoded by g.2243.peg.2198.
- L-malate + Nicotinamide adenine dinucleotide phosphate → Carbon dioxide + Nicotinamide adenine dinucleotide phosphate - reduced + Pyruvate in the cytosol. Malic Enzyme (NADP) (EC 1.1.1.40), encoded by g.2243.peg.404.

Genes: g.2243.peg.40, g.2243.peg.1128, g.2243.peg.994, 553177.6.peg.1752, 553177.6.peg.1755, 553177.6.peg.19, g.2243.peg.1015, g.2243.peg.455, g.2243.peg.2198, g.2243.peg.404, g.2243.peg.2223, g.2243.peg.831

Subsystem: Pyruvate metabolism